Viral life cycle - HIV-1 - Pomacea canaliculata (golden apple snail)
KEGG pathway pcan03250
Organism: Pomacea canaliculata (golden apple snail) (Eukaryotes > Animals > other Protostomes > Mollusks)
Genes are placed on KEGG's reference pathway by orthology. The organism may not use every step.
Class: Genetic Information Processing > Information processing in viruses

Interactions and regulation (reference wiring, genes placed by orthology):
* 112554797 [HGS] binds 112565589 [TSG101]/112565590 [TSG101].
* 112566010 [TRPO3] binds 112558516 [CPSF6_7].
* 112558516 [CPSF6_7] binds 112566010 [TRPO3].
* 112561744 [RAN] binds 112569812 [XPO1].
* 112559319 [AFF4] binds 112574862 [CDK9]/112575238 [CDK9], 112558079 [CCNT], 112553785 [ELL] and 112553954 [MLLT1_3].
* 112574862 [CDK9]/112575238 [CDK9] phosphorylates 112564527 [WHSC2] group (112564527 [WHSC2], 112575398 [COBRA1], 112576491 [TH1L], 112576182 [RDBP]) and 112563328 [SUPT4H1]/112559962 [SUPT5H].

Genes:
* 112571560: protein bicaudal D-like isoform X1 [K18739]
* 112553155: deoxynucleoside triphosphate triphosphohydrolase SAMHD1-like [K22544; EC 3.1.5.-]
* 112553208: deoxynucleoside triphosphate triphosphohydrolase SAMHD1-like [K22544; EC 3.1.5.-]
* 112553209: deoxynucleoside triphosphate triphosphohydrolase SAMHD1-like [K22544; EC 3.1.5.-]
* 112553354: deoxynucleoside triphosphate triphosphohydrolase SAMHD1-like [K22544; EC 3.1.5.-]
* 112553405: deoxynucleoside triphosphate triphosphohydrolase SAMHD1-like isoform X1 [K22544; EC 3.1.5.-]
* 112577092: deoxynucleoside triphosphate triphosphohydrolase SAMHD1-like isoform X1 [K22544; EC 3.1.5.-]
* 112577347: deoxynucleoside triphosphate triphosphohydrolase SAMHD1-like [K22544; EC 3.1.5.-]
* 112577384: deoxynucleoside triphosphate triphosphohydrolase SAMHD1-like [K22544; EC 3.1.5.-]
* 112577385: deoxynucleoside triphosphate triphosphohydrolase SAMHD1-like [K22544; EC 3.1.5.-]
* 112577399: deoxynucleoside triphosphate triphosphohydrolase SAMHD1-like [K22544; EC 3.1.5.-]
* 112577400: deoxynucleoside triphosphate triphosphohydrolase SAMHD1-like [K22544; EC 3.1.5.-]
* 112577401: deoxynucleoside triphosphate triphosphohydrolase SAMHD1-like [K22544; EC 3.1.5.-]
* 112574893: peptidyl-prolyl cis-trans isomerase NIMA-interacting 1-like [K09578; EC 5.2.1.8]
* 112563281: SWI/SNF-related matrix-associated actin-dependent regulator of chromatin subfamily [K11648]
* 112558516: cleavage and polyadenylation specificity factor subunit 6-like isoform X1 [K14398]
* 112566010: transportin-3-like isoform X1 [K15436]
* 112572436: E3 SUMO-protein ligase RanBP2-like isoform X1 [K12172; EC 2.3.2.-]
* 112573644: nuclear pore complex protein Nup153-like [K14296]
* 112559263: CREB-binding protein-like isoform X1 [K04498; EC 2.3.1.48]
* 112569735: histone acetyltransferase KAT2A-like [K06062; EC 2.3.1.48]
* 112574862: cyclin-dependent kinase 9-like isoform X1 [K02211; EC 2.7.11.22, 2.7.11.23]
* 112575238: cyclin-dependent kinase 9-like isoform X1 [K02211; EC 2.7.11.22, 2.7.11.23]
* 112558079: cyclin-T1-like [K15188]
* 112559319: AF4/FMR2 family member 4-like [K15185]
* 112553785: RNA polymerase II elongation factor ELL-like [K15183]
* 112553954: protein AF-9-like isoform X1 [K15187]
* 112564527: LOW QUALITY PROTEIN: negative elongation factor A-like [K15179]
* 112575398: negative elongation factor B-like [K15180]
* 112576491: negative elongation factor C/D-like isoform X1 [K15181]
* 112576182: negative elongation factor E-like [K15182]
* 112563328: transcription elongation factor SPT4-like [K15171]
* 112559962: transcription elongation factor SPT5-like [K15172]
* 112569812: exportin-1-like [K14290]
* 112561744: GTP-binding nuclear protein Ran [K07936]
* 112554120: furin-1-like isoform X1 [K01349; EC 3.4.21.75]
* 112554323: serine incorporator 5-like [K25655]
* 112554797: hepatocyte growth factor-regulated tyrosine kinase substrate-like [K12182]
* 112565589: tumor susceptibility gene 101 protein-like isoform X1 [K12183]
* 112565590: LOW QUALITY PROTEIN: tumor susceptibility gene 101 protein-like [K12183]
* 112561227: charged multivesicular body protein 6-A-like [K12195]
* 112576669: charged multivesicular body protein 4b-like [K12194]
* 112556602: programmed cell death 6-interacting protein-like isoform X1 [K12200]
* 112576788: vacuolar protein sorting-associated protein 4B-like [K12196]
* 112553414: vacuolar protein sorting-associated protein 4B-like [K12196]
* 112555048: LOW QUALITY PROTEIN: vacuolar protein sorting-associated protein 4A-like [K12196]
